Organism: Gloeothece citriformis PCC 7424. Proteins placed by automatic annotation (unreviewed entries).

Sub-pathway: 2-oxobutanoate from pyruvate
Step 1 of 3: (R)-citramalate synthase (EC 2.3.3.21). Genes: PCC7424_3413 (B7KF92)
  pyruvate + acetyl-CoA + H2O = (3R)-citramalate + CoA + H(+) [RHEA:19045]

Sub-pathway: L-isoleucine from 2-oxobutanoate
Step 1 of 4: acetolactate synthase (EC 2.2.1.6). Genes: PCC7424_1457 (B7K8D9), PCC7424_4988 (B7KFL6)
  2 pyruvate + H(+) = (2S)-2-acetolactate + CO2 [RHEA:25249]
Step 3 of 4: dihydroxy-acid dehydratase (EC 4.2.1.9). Genes: ilvD (PCC7424_2821, B7K8N0)
  (2R)-2,3-dihydroxy-3-methylbutanoate = 3-methyl-2-oxobutanoate + H2O [RHEA:24809]
  (2R,3R)-2,3-dihydroxy-3-methylpentanoate = (S)-3-methyl-2-oxopentanoate + H2O [RHEA:27694]
Step 4 of 4: branched-chain-amino-acid transaminase (EC 2.6.1.42). Genes: ilvE (PCC7424_4800, B7KD36)
  L-leucine + 2-oxoglutarate = 4-methyl-2-oxopentanoate + L-glutamate [RHEA:18321]
  L-valine + 2-oxoglutarate = 3-methyl-2-oxobutanoate + L-glutamate [RHEA:24813]
  L-isoleucine + 2-oxoglutarate = (S)-3-methyl-2-oxopentanoate + L-glutamate [RHEA:24801]

Pathway: L-isoleucine biosynthesis (amino-acid biosynthesis) in Gloeothece citriformis PCC 7424.
